# Biosynthesis of various antibiotics - Streptomyces flavusporus
KEGG pathway sflu00998
Organism: Streptomyces flavusporus (Prokaryotes > Bacteria > Actinomycetota > Streptomyces)
Genes are placed on KEGG's reference pathway by orthology. The organism may not use every step.
Only part of this genome's gene assignments is listed here.
Class: Metabolism > Biosynthesis of other secondary metabolites

Reactions
  Anthraniloyl-CoA => 2-Methylquinolin-4-ol. Anthraniloyl-CoA + 2 Malonyl-CoA <=> 2-Methylquinolin-4-ol + 3 CO2 + 3 CoA (R12049, EC 2.3.1.-). Catalysed by acyl carrier protein: ACKTSN_28150.
  O-Phospho-L-serine => N-[(2S)-2-Amino-2-carboxyethyl]-L-glutamate. O-Phospho-L-serine + L-Glutamate <=> N-[(2S)-2-Amino-2-carboxyethyl]-L-glutamate + Orthophosphate (R11705, EC 2.5.1.140). Catalysed by N-(2-amino-2-carboxyethyl)-L-glutamate synthase: sbnA (ACKTSN_01485), sbnA (ACKTSN_29760).
